Fatty acid beta-oxidation in Meira miltonrushii

Class: Lipid metabolism. Proteins placed by automatic annotation (unreviewed entries).

Other members. Genes: FA14DRAFT_63988 (A0A316VDU4), FA14DRAFT_119272 (A0A316VHC7)
